A KEGG organism pathway
Organism: Salmonella enterica subsp. enterica serovar Enteritidis EC20090193 (Prokaryotes > Bacteria > Enterobacteria > Salmonella)
The steps and any description are KEGG's general ones. This genome's genes are matched to them by orthology.

[Genes]
- AU37_05825: DNA polymerase III subunit theta [K02345; EC 2.7.7.7]
- AU37_01345: DNA polymerase III subunit epsilon [K02342; EC 2.7.7.7]
- dnaE (AU37_01180): DNA polymerase III subunit alpha [K02337; EC 2.7.7.7]
- AU37_02365: DNA polymerase III subunit gamma/tau [K02343; EC 2.7.7.7]
- AU37_09570: DNA polymerase III subunit delta' [K02341; EC 2.7.7.7]
- holA (AU37_03145): DNA polymerase III subunit delta [K02340; EC 2.7.7.7]
- AU37_22305: DNA polymerase III subunit psi [K02344; EC 2.7.7.7]
- AU37_21830: DNA polymerase III subunit chi [K02339; EC 2.7.7.7]
- AU37_18850: DNA polymerase III subunit beta [K02338; EC 2.7.7.7]
- AU37_20775: replicative DNA helicase [K02314; EC 5.6.2.3]
- dnaG (AU37_15540): DNA primase [K02316; EC 2.7.7.101]
- AU37_20820: single-stranded DNA-binding protein [K03111]
- AU37_01340: ribonuclease H [K03469; EC 3.1.26.4]
- rnhB (AU37_01175): ribonuclease HII [K03470; EC 3.1.26.4]
- AU37_19600: DNA polymerase I [K02335; EC 2.7.7.7]
- ligA (AU37_12225): DNA ligase (NAD(+)) LigA [K01972; EC 6.5.1.2]
- ligB (AU37_18375): aromatic ring-opening dioxygenase LigB [K01972; EC 6.5.1.2]

This pathway is DNA replication - Salmonella enterica subsp. enterica serovar Enteritidis EC20090193.
KEGG pathway seno03030
Class: Genetic Information Processing > Replication and repair
